External stimuli response > pathogen > defense mechanisms > defensin activities > defensin (PDF3)
Oryza alta, MapMan bin assignment (PLAZA 5.0)

Identifier: 26.9.3.2.3
Parent bin: External stimuli response > pathogen > defense mechanisms > defensin activities

Genes assigned to this bin (5):
GWHGAZTO072201 GWHGAZTO072682 GWHGAZTO085467 GWHGAZTO020566 GWHGAZTO072677
